Type IV secretion system in Simkania negevensis Z

Genome GCF_000237205.1 (Chlamydiota); 2 of 18 orthologous groups present.

- VirB4, Type IV secretion system ATPase VirB4 (COG3451): SNE_RS00440 (WP_013935067.1, 890 aa)
- VirD4, Type IV secretion/DNA transfer system ATPase VirD4/TraG/TraD (COG3505): SNE_RS00375 (WP_013935053.1, 608 aa)
Not found in this genome: VirB1 (COG6031), VirB2 (COG3838), VirB3 (COG3702), VirB5 (COG6032), VirB6 (COG3704), VirB7 (COG6033), VirB8 (COG3736), VirB9 (COG3504), VirB10 (COG2948), VirB11 (COG0630), VirD2 (COG3843), VirJ (COG3946), TraF (COG4959), TrbD (COG5268), TrbF (COG3701), TrbL (COG3846)
